DTDP-L-rhamnose biosynthesis in Paenibacillus etheri

Class: Carbohydrate biosynthesis. Proteins placed by automatic annotation (unreviewed entries).

Member: dTDP-4-dehydrorhamnose 3,5-epimerase (EC 5.1.3.13). Genes: UQ64_26755 (A0A0W1AR88)
  dTDP-4-dehydro-6-deoxy-alpha-D-glucose = dTDP-4-dehydro-beta-L-rhamnose [RHEA:16969]
Other members. Genes: UQ64_26685 (A0A0W1ASE6), UQ64_24530 (A0A0W1AU32)
